# Lipopolysaccharide biosynthesis - Helicobacter gastrofelis
KEGG pathway hga00540
Organism: Helicobacter gastrofelis (Prokaryotes > Bacteria > Campylobacterota > Helicobacter)
The steps and any description are KEGG's general ones. This genome's genes are matched to them by orthology.
Only part of this genome's gene assignments is listed here.
Class: Metabolism > Glycan biosynthesis and metabolism

[KDO2-lipid A biosynthesis, Raetz pathway, LpxL-LpxM type (module M00060, partly present)]
Step 1: UDP-N-acetyl-alpha-D-glucosamine => UDP-3-O-(3-hydroxytetradecanoyl)-N-acetylglucosamine. (3R)-3-Hydroxytetradecanoyl-[acyl-carrier protein] + UDP-N-acetyl-alpha-D-glucosamine <=> Acyl-carrier protein + UDP-3-O-(3-hydroxytetradecanoyl)-N-acetylglucosamine (R04567, EC 2.3.1.129). Catalysed by UDP-N-acetylglucosamine acyltransferase: lpxA (NHP190012_14340).
Step 2: UDP-3-O-(3-hydroxytetradecanoyl)-N-acetylglucosamine => UDP-3-O-(3-hydroxytetradecanoyl)-D-glucosamine. UDP-3-O-(3-hydroxytetradecanoyl)-N-acetylglucosamine + H2O <=> UDP-3-O-(3-hydroxytetradecanoyl)-D-glucosamine + Acetate (R04587, EC 3.5.1.108). Catalysed by UDP-3-O-[3-hydroxymyristoyl] N-acetylglucosamine deacetylase: lpxC (NHP190012_04570).
Step 3: UDP-3-O-(3-hydroxytetradecanoyl)-D-glucosamine => UDP-2,3-bis(3-hydroxytetradecanoyl)glucosamine. UDP-3-O-(3-hydroxytetradecanoyl)-D-glucosamine + (3R)-3-Hydroxytetradecanoyl-[acyl-carrier protein] <=> UDP-2,3-bis(3-hydroxytetradecanoyl)glucosamine + Acyl-carrier protein (R04550, EC 2.3.1.191). Catalysed by UDP-3-O-[3-hydroxymyristoyl] glucosamine N-acyltransferase: lpxD (NHP190012_06400).
Step 4: UDP-2,3-bis(3-hydroxytetradecanoyl)glucosamine => Lipid X. Reaction R04549.
Step 5: UDP-2,3-bis(3-hydroxytetradecanoyl)glucosamine + Lipid X => Lipid A disaccharide. UDP-2,3-bis(3-hydroxytetradecanoyl)glucosamine + Lipid X <=> UDP + Lipid A disaccharide (R04606, EC 2.4.1.182). Catalysed by lipid-A-disaccharide synthase: lpxB (NHP190012_06730).
Step 6: Lipid A disaccharide => 2,3,2'3'-Tetrakis(3-hydroxytetradecanoyl)-D-glucosaminyl-1,6-beta-D-glucosamine 1,4'-bisphosphate. ATP + Lipid A disaccharide <=> ADP + 2,3,2'3'-Tetrakis(3-hydroxytetradecanoyl)-D-glucosaminyl-1,6-beta-D-glucosamine 1,4'-bisphosphate (R04657, EC 2.7.1.130). Catalysed by tetraacyldisaccharide 4'-kinase: lpxK (NHP190012_07460).
Step 7: 2,3,2'3'-Tetrakis(3-hydroxytetradecanoyl)-D-glucosaminyl-1,6-beta-D-glucosamine 1,4'-bisphosphate => 3-Deoxy-D-manno-octulosonyl-lipid IV(A). 2,3,2'3'-Tetrakis(3-hydroxytetradecanoyl)-D-glucosaminyl-1,6-beta-D-glucosamine 1,4'-bisphosphate + CMP-3-deoxy-D-manno-octulosonate <=> 3-Deoxy-D-manno-octulosonyl-lipid IV(A) + CMP (R04658, EC 2.4.99.12). Catalysed by 3-deoxy-D-manno-octulosonic-acid transferase: kdtA (NHP190012_01670).
Step 8: 3-Deoxy-D-manno-octulosonyl-lipid IV(A) => KDO2-lipid IVA. 3-Deoxy-D-manno-octulosonyl-lipid IV(A) + CMP-3-deoxy-D-manno-octulosonate <=> KDO2-lipid IVA + CMP (R05074, EC 2.4.99.13). Catalysed by 3-deoxy-D-manno-octulosonic-acid transferase: kdtA.
Step 9: KDO2-lipid IVA => Lauroyl-KDO2-lipid IV(A). Dodecanoyl-[acyl-carrier protein] + KDO2-lipid IVA <=> Lauroyl-KDO2-lipid IV(A) + Acyl-carrier protein (R05146, EC 2.3.1.241). Catalysed by Kdo2-lipid IVA lauroyltransferase/acyltransferase: ibpB (NHP190012_08810).
Step 10: Lauroyl-KDO2-lipid IV(A) => KDO2-lipid A. Reaction R05075.

[KDO2-lipid A modification pathway (module M00867, partly present)]
Step 1: H. pylori KDO2-lipid A => 1-Dephospho-KDO2-lipid A. H. pylori KDO2-lipid A + H2O <=> 1-Dephospho-KDO2-lipid A + Orthophosphate (R12201, EC 3.1.3.-). Catalysed by lipid A 1-phosphatase: lpxE (NHP190012_08820).
Step 2: 1-Dephospho-KDO2-lipid A => 1-PEtN-KDO2-lipid A. Phosphatidylethanolamine + 1-Dephospho-KDO2-lipid A <=> Diacylglycerol + 1-PEtN-KDO2-lipid A (R12202, EC 2.7.8.43). Catalysed by lipid A ethanolaminephosphotransferase: eptA (NHP190012_08830).
Step 3: 1-PEtN-KDO2-lipid A => 1-PEtN-KDO-lipid A. Reaction R12219.
Step 4: 1-PEtN-KDO-lipid A => 4'-Dephosphorylated 1-PEtN-KDO-lipid A. 1-PEtN-KDO-lipid A + H2O <=> 4'-Dephosphorylated 1-PEtN-KDO-lipid A + Orthophosphate (R12203, EC 3.1.3.-). Catalysed by lipid A 4'-phosphatase: NHP190012_12160.
Step 5: 4'-Dephosphorylated 1-PEtN-KDO-lipid A => H. pylori KDO-lipid A. Reaction R12204.

[Further reactions]
* KDO2-lipid A => KDO2-lipid A 1-(2-aminoethyl diphosphate). Phosphatidylethanolamine + KDO2-lipid A <=> Diacylglycerol + KDO2-lipid A 1-(2-aminoethyl diphosphate) (R11555, EC 2.7.8.43). Catalysed by lipid A ethanolaminephosphotransferase: eptA.
* KDO2-lipid A 1-(2-aminoethyl diphosphate) => KDO2-lipid A 1,4'-bis(2-aminoethyl diphosphate). Phosphatidylethanolamine + KDO2-lipid A 1-(2-aminoethyl diphosphate) <=> Diacylglycerol + KDO2-lipid A 1,4'-bis(2-aminoethyl diphosphate) (R11557, EC 2.7.8.43). Catalysed by lipid A ethanolaminephosphotransferase: eptA.
* Octadecanoyl-[acyl-carrier protein] + H. pylori KDO2-lipid IVA <=> Stearoyl-KDO2-lipid IVA + Acyl-carrier protein (R12193, EC 2.3.1.-). Catalysed by Kdo2-lipid IVA lauroyltransferase/acyltransferase: ibpB.
* Stearoyl-KDO2-lipid IVA => H. pylori KDO2-lipid A. Tetradecanoyl-[acp] + Stearoyl-KDO2-lipid IVA <=> H. pylori KDO2-lipid A + Acyl-carrier protein (R12194, EC 2.3.1.-). Catalysed by Kdo2-lipid IVA 3' secondary acyltransferase: NHP190012_09110.
* 3-Deoxy-D-manno-octulosonyl-lipid IV(A) + CMP-3-deoxy-D-manno-octulosonate <=> Di[3-deoxy-D-manno-octulosonyl]-lipid IV(A) + CMP (R06285, EC 2.4.99.13). Catalysed by 3-deoxy-D-manno-octulosonic-acid transferase: kdtA.

[Other genes on the map]
* NHP190012_06350: O-antigen polymerase [K02847; EC 2.4.99.26]
